Purine and Pyrimidine Biosynthesis in Lutibacter maritimus DSM 24450
Subsystem of EMBL GEMs Lutibacter maritimus DSM 24450, a genome-scale metabolic model of Lutibacter maritimus DSM 24450. It holds 24 reactions and 22 genes.
The model file names no subsystems; reactions are grouped by the subsystem or pathway that their identifiers have in BiGG, VMH, KEGG or MetaCyc, so a group may be only a fragment of its pathway.

1. Aspartate carbamoyltransferase (ASPCT), EC 2.1.3.2
   L-Aspartate + Carbamoyl phosphate -> N-Carbamoyl-L-aspartate + H+ + Phosphate  (cytosol)
   Genes: WP_090230578.1

2. Dihydroorotase (DHORTS), EC 3.5.2.3
   (S)-Dihydroorotate + H2O <-> N-Carbamoyl-L-aspartate + H+  (cytosol)
   Genes: WP_090221923.1 or WP_090223440.1

3. CTP synthase (glutamine) (CTPS2), EC 6.3.4.2
   ATP + L-Glutamine + H2O + UTP -> ADP + CTP + L-Glutamate + 2 H+ + Phosphate  (cytosol)
   Genes: WP_090221684.1

4. Dihydoorotic acid dehydrogenase (quinone8) (DHORD2)
   (S)-Dihydroorotate + Ubiquinone-8 -> Orotate + Ubiquinol-8  (cytosol)
   Genes: WP_090230053.1

5. Orotate phosphoribosyltransferase (ORPT), EC 2.4.2.10
   Orotidine 5'-phosphate + Diphosphate <-> Orotate + 5-Phospho-alpha-D-ribose 1-diphosphate  (cytosol)
   Genes: WP_090228666.1

6. Glutamine phosphoribosyldiphosphate amidotransferase (GLUPRT), EC 2.4.2.14
   L-Glutamine + H2O + 5-Phospho-alpha-D-ribose 1-diphosphate -> L-Glutamate + Diphosphate + 5-Phospho-beta-D-ribosylamine  (cytosol)
   Genes: WP_090224026.1

7. Phosphoribosylglycinamide synthase (PRAGSr), EC 6.3.4.13
   ATP + Glycine + 5-Phospho-beta-D-ribosylamine <-> ADP + N1-(5-Phospho-D-ribosyl)glycinamide + H+ + Phosphate  (cytosol)
   Genes: WP_090223684.1 or WP_090224833.1

8. Phosphoribosylglycinamide formyltransferase (GARFT), EC 2.1.2.2
   10-Formyltetrahydrofolate + N1-(5-Phospho-D-ribosyl)glycinamide <-> N2-Formyl-N1-(5-phospho-D-ribosyl)glycinamide + H+ + 5,6,7,8-Tetrahydrofolate  (cytosol)
   Genes: WP_090223917.1

9. Phosphoribosylformylglycinamidine synthase (PRFGS), EC 6.3.5.3
   ATP + N2-Formyl-N1-(5-phospho-D-ribosyl)glycinamide + L-Glutamine + H2O -> ADP + 2-(Formamido)-N1-(5-phospho-D-ribosyl)acetamidine + L-Glutamate + H+ + Phosphate  (cytosol)
   Genes: WP_090230127.1

10. Phosphoribosylaminoimidazole synthase (PRAIS), EC 6.3.3.1
   ATP + 2-(Formamido)-N1-(5-phospho-D-ribosyl)acetamidine -> ADP + 5-amino-1-(5-phospho-D-ribosyl)imidazole + 2 H+ + Phosphate  (cytosol)
   Genes: WP_090223684.1 or WP_090224902.1

11. Phosphoribosylaminoimidazolecarboxamide formyltransferase (AICART), EC 2.1.2.3
   10-Formyltetrahydrofolate + 5-Amino-1-(5-Phospho-D-ribosyl)imidazole-4-carboxamide <-> 5-Formamido-1-(5-phospho-D-ribosyl)imidazole-4-carboxamide + 5,6,7,8-Tetrahydrofolate  (cytosol)
   Genes: WP_090225119.1

12. IMP cyclohydrolase (IMPC), EC 3.5.4.10
   H2O + IMP <-> 5-Formamido-1-(5-phospho-D-ribosyl)imidazole-4-carboxamide  (cytosol)
   Genes: WP_090225119.1

13. Dihydroorotic acid (menaquinone-8) (DHORD5)
   (S)-Dihydroorotate + Menaquinone 8 -> Menaquinol 8 + Orotate  (cytosol)
   Genes: WP_090230053.1

14. Dihydoorotic acid dehydrogenase  irreversible (DHORDi), EC 1.3.99.11
   (S)-Dihydroorotate + O2 -> Hydrogen peroxide + Orotate  (cytosol)
   Genes: WP_090230053.1

15. Orotidine-5'-phosphate decarboxylase (OMPDC), EC 4.1.1.23
   H+ + Orotidine 5'-phosphate -> CO2 + UMP  (cytosol)
   Genes: WP_090224996.1

16. Phosphoribosylaminoimidazolesuccinocarboxamide synthase (PRASCSi), EC 6.3.2.6
   5-amino-1-(5-phospho-D-ribosyl)imidazole-4-carboxylate + L-Aspartate + ATP -> (S)-2-[5-Amino-1-(5-phospho-D-ribosyl)imidazole-4-carboxamido]succinate + ADP + H+ + Phosphate  (cytosol)
   Genes: WP_090221674.1

17. Adenylosuccinate lyase (ADSL2r), EC 4.3.2.2
   (S)-2-[5-Amino-1-(5-phospho-D-ribosyl)imidazole-4-carboxamido]succinate <-> 5-Amino-1-(5-Phospho-D-ribosyl)imidazole-4-carboxamide + Fumarate  (cytosol)
   Genes: WP_090229812.1

18. Adenylsuccinate lyase (ADSL1r), EC 4.3.2.2
   N6-(1,2-Dicarboxyethyl)-AMP <-> AMP + Fumarate  (cytosol)
   Genes: WP_090229812.1

19. Adenylosuccinate synthase (ADSS), EC 6.3.4.4
   L-Aspartate + GTP + IMP -> N6-(1,2-Dicarboxyethyl)-AMP + GDP + 2 H+ + Phosphate  (cytosol)
   Genes: WP_090222988.1

20. Guanylate kinase  GMPdATP (GK2), EC 2.7.4.8
   DATP + GMP <-> DADP + GDP  (cytosol)
   Genes: WP_090224773.1

21. GMP reductase (GMPR), EC 1.7.1.7
   GMP + 2 H+ + NADPH -> IMP + NADP+ + Ammonium  (cytosol)
   Genes: WP_090229126.1

22. IMP dehydrogenase (IMPD), EC 1.1.1.205
   H2O + IMP + NAD+ -> H+ + NADH + Xanthosine 5'-phosphate  (cytosol)
   Genes: WP_090222677.1 or WP_090227790.1

23. GMP synthase (GMPS), EC 6.3.5.2
   ATP + Ammonium + Xanthosine 5'-phosphate -> AMP + GMP + 2 H+ + Diphosphate  (cytosol)
   Genes: WP_090225085.1

24. GMP synthase (GMPS2), EC 6.3.5.2
   ATP + L-Glutamine + H2O + Xanthosine 5'-phosphate -> AMP + L-Glutamate + GMP + 2 H+ + Diphosphate  (cytosol)
   Genes: WP_090225085.1

Genes: WP_090229812.1, WP_090222988.1, WP_090225119.1, WP_090230578.1, WP_090221684.1, WP_090230053.1, WP_090221923.1, WP_090223440.1, WP_090223917.1, WP_090224773.1, WP_090224026.1, WP_090229126.1, WP_090225085.1, WP_090222677.1, WP_090227790.1, WP_090224996.1, WP_090228666.1, WP_090223684.1, WP_090224833.1, WP_090224902.1, WP_090221674.1, WP_090230127.1